Path2Models BMID000000141232: Isoquinoline alkaloid biosynthesis
Organism: Burkholderia vietnamiensis (strain G4 / LMG 22486)
2 reactions and 5 genes.
The model assigns no subsystems; reactions are grouped by the KEGG pathway of their KEGG reaction, so a group may be only a fragment of its pathway. Arrows are two-way because the pipeline did not curate directions.

reaction | equation | compartment | EC | gene rule | PMID
L-tyrosine:2-oxoglutarate aminotransferase | 2-oxoglutarate + L-tyrosine zwitterion <-> 3-(4-hydroxyphenyl)pyruvate + L-glutamate | intracellular | 2.6.1.1, 2.6.1.5, 2.6.1.57, 2.6.1.9 | Bcep1808_0405 or Bcep1808_2910 or Bcep1808_4932 or Bcep1808_2296 or Bcep1808_4882 | -
L-Tyrosine:oxygen oxidoreductase (deaminating) | H(+) + H2O + dioxygen + L-tyrosine zwitterion <-> H(+) + NH4(+) + 3-(4-hydroxyphenyl)pyruvate + hydrogen peroxide | intracellular | 1.4.3.2 | Bcep1808_0405 or Bcep1808_2296 or Bcep1808_2910 or Bcep1808_4882 or Bcep1808_4932 | -